UDP-N-acetyl-alpha-D-glucosamine biosynthesis in Fusarium ambrosium

Class: Nucleotide-sugar biosynthesis. Proteins placed by automatic annotation (unreviewed entries).

Sub-pathway: N-acetyl-alpha-D-glucosamine 1-phosphate from alpha-D-glucosamine 6-phosphate (route I)
Step 1 of 2: glucosamine-phosphate N-acetyltransferase (EC 2.3.1.4). Genes: CDV31_009384 (A0A428TVC5)
  D-glucosamine 6-phosphate + acetyl-CoA = N-acetyl-D-glucosamine 6-phosphate + CoA + H(+) [RHEA:10292]
Step 2 of 2: phosphoacetylglucosamine mutase (EC 5.4.2.3). Genes: CDV31_012066 (A0A428TCB5)
  N-acetyl-alpha-D-glucosamine 1-phosphate = N-acetyl-D-glucosamine 6-phosphate [RHEA:23804]

Sub-pathway: alpha-D-glucosamine 6-phosphate from D-fructose 6-phosphate
Step 1 of 1: glutamine--fructose-6-phosphate transaminase (isomerizing) (EC 2.6.1.16). Genes: CDV31_007113 (A0A428U923)
  D-fructose 6-phosphate + L-glutamine = D-glucosamine 6-phosphate + L-glutamate [RHEA:13237]

Not placed at a step:
Other members. Genes: CDV31_012945 (A0A428T6F6)
